Organism: Nocardioides oleivorans. Proteins placed by automatic annotation (unreviewed entries).

Member: beta-ketoacyl-[acyl-carrier-protein] synthase III (EC 2.3.1.180). Genes: fabH (EUA93_20765, A0A4V1RJU4)
  malonyl-[ACP] + acetyl-CoA + H(+) = 3-oxobutanoyl-[ACP] + CO2 + CoA [RHEA:12080]
Member: 3-oxoacyl-[acyl-carrier-protein] reductase (EC 1.1.1.100). Genes: fabG (EUA93_20260, A0A4V1RJZ3)
  a (3R)-hydroxyacyl-[ACP] + NADP(+) = a 3-oxoacyl-[ACP] + NADPH + H(+) [RHEA:17397]
Member: beta-ketoacyl-[acyl-carrier-protein] synthase I (EC 2.3.1.41); beta-ketoacyl-[acyl-carrier-protein] synthase II (EC 2.3.1.179). Genes: fabF (EUA93_20755, A0A4Q2RME1)
  a fatty acyl-[ACP] + malonyl-[ACP] + H(+) = a 3-oxoacyl-[ACP] + holo-[ACP] + CO2 [RHEA:22836]
  (9Z)-hexadecenoyl-[ACP] + malonyl-[ACP] + H(+) = 3-oxo-(11Z)-octadecenoyl-[ACP] + holo-[ACP] + CO2 [RHEA:55040]
Other members. Genes: acpP (EUA93_20760, A0A4Q2RMD4), accB (EUA93_01090, A0A4Q2RV77)

Pathway: fatty acid biosynthesis (lipid metabolism) in Nocardioides oleivorans.
